Solute transport > carrier-mediated transport > MOP superfamily > MATE family > metal-citrate complex transporter (FRD)
Populus trichocarpa, MapMan bin assignment (PLAZA 5.0)

Identifier: 24.2.4.1.3
Parent bin: Solute transport > carrier-mediated transport > MOP superfamily > MATE family

Genes assigned to this bin (8):
LOC7467364, LOC7468968, LOC7470443, LOC7474953, LOC7480083, LOC7482281, LOC7488720, LOC7492133
